Organism: Homo sapiens

Components:
1. RAB5A (Ras-related protein Rab-5A, UniProt P20339)
2. RAB6A (Ras-related protein Rab-6A, UniProt P20340)
3. RAB7A (Ras-related protein Rab-7a, UniProt P51149)
4. RAB10 (Ras-related protein Rab-10, UniProt P61026)

hu.MAP: huMAP3_06565.1
Evidence: machine learning method evidence used in automatic assertion (ECO:0008004)

Complex: Predicted complex RAB10-RAB5A-RAB6A-RAB7A
Complex Portal accession: CPX-22089